A KEGG organism pathway
Organism: Poseidonibacter lekithochrous (Prokaryotes > Bacteria > Campylobacterota > Poseidonibacter)
The steps and any description are KEGG's general ones. This genome's genes are matched to them by orthology.

[Genes]
dnaK (ALEK_3243): molecular chaperone DnaK [K04043]
groEL (ALEK_0702): 60 kD chaperonin (cpn60) [K04077; EC 5.6.1.7]
htpG (ALEK_1200): molecular chaperone HtpG [K04079]

Name of this pathway: Integrated stress response (ISR) signaling pathway - Poseidonibacter lekithochrous
KEGG pathway alk04156
Class: Cellular Processes > Cell growth and death
